Gluconeogenesis in Labrys KNU-23

Genome GCF_008330945.1 (Alphaproteobacteria); 4 of 6 orthologous groups present.

- PpsA, Phosphoenolpyruvate synthase/pyruvate phosphate dikinase (COG0574; EC 2.7.9.1;EC 2.7.9.2): FZC33_RS14855 (WP_149251759.1, 888 aa)
  pyruvate + phosphate + ATP = phosphoenolpyruvate + AMP + diphosphate + H(+); pyruvate + ATP + H2O = phosphoenolpyruvate + AMP + phosphate + 2 H(+)
- PckA, Phosphoenolpyruvate carboxykinase, ATP-dependent (COG1866; EC 4.1.1.49): FZC33_RS29665 (WP_149254414.1, 533 aa)
  oxaloacetate + ATP = phosphoenolpyruvate + ADP + CO2
- Fbp, Fructose-1,6-bisphosphatase (COG0158; EC 3.1.3.11): FZC33_RS10405 (WP_149250972.1, 353 aa)
  beta-D-fructose 1,6-bisphosphate + H2O = beta-D-fructose 6-phosphate + phosphate
- SuhB, Archaeal fructose-1,6-bisphosphatase (COG0483; EC 3.1.3.11): FZC33_RS12270 (WP_149251301.1, 283 aa), FZC33_RS15625 (WP_149251891.1, 269 aa), FZC33_RS16040 (WP_149255329.1, 262 aa), FZC33_RS19760 (WP_149252626.1, 271 aa), FZC33_RS20670 (WP_149252785.1, 261 aa), FZC33_RS33505 (WP_149255074.1, 261 aa)
  beta-D-fructose 1,6-bisphosphate + H2O = beta-D-fructose 6-phosphate + phosphate
Not found in this genome: PckG (COG1274), FbpC (COG3855)
